L-tyrosine biosynthesis in Orbus hercynius

Class: Amino-acid biosynthesis. Proteins placed by automatic annotation (unreviewed entries).

Sub-pathway: (4-hydroxyphenyl)pyruvate from prephenate (NAD(+) route)
Step 1 of 1: prephenate dehydrogenase (EC 1.3.1.12); chorismate mutase (EC 5.4.99.5). Genes: DES39_2088 (A0A495RAU8)
  prephenate + NAD(+) = 3-(4-hydroxyphenyl)pyruvate + CO2 + NADH [RHEA:13869]
  chorismate = prephenate [RHEA:13897]
